Organism: Leisingera methylohalidivorans DSM 14336. Proteins placed by automatic annotation (unreviewed entries).

Sub-pathway: L-leucine from 3-methyl-2-oxobutanoate
Step 1 of 4: 2-isopropylmalate synthase (EC 2.3.3.13). Genes: leuA (METH_01735, V9VPG4)
  3-methyl-2-oxobutanoate + acetyl-CoA + H2O = (2S)-2-isopropylmalate + CoA + H(+) [RHEA:21524]
Step 2 of 4: 3-isopropylmalate dehydratase (EC 4.2.1.33). Genes: leuC (METH_15390, V9VW31), leuD (METH_15400, V9VX01)
  (2R,3S)-3-isopropylmalate = (2S)-2-isopropylmalate [RHEA:32287]
Step 3 of 4: 3-isopropylmalate dehydrogenase (EC 1.1.1.85). Genes: leuB (METH_15415, V9VVB7)
  (2R,3S)-3-isopropylmalate + NAD(+) = 4-methyl-2-oxopentanoate + CO2 + NADH [RHEA:32271]
Step 4 of 4: branched-chain-amino-acid transaminase (EC 2.6.1.42). Genes: ilvE (METH_20515, V9VXN5)
  L-leucine + 2-oxoglutarate = 4-methyl-2-oxopentanoate + L-glutamate [RHEA:18321]
  L-isoleucine + 2-oxoglutarate = (S)-3-methyl-2-oxopentanoate + L-glutamate [RHEA:24801]
  L-valine + 2-oxoglutarate = 3-methyl-2-oxobutanoate + L-glutamate [RHEA:24813]

Pathway: L-leucine biosynthesis (amino-acid biosynthesis) in Leisingera methylohalidivorans DSM 14336.
